Organism: Oryza brachyantha
Source: MapMan bin assignment (PLAZA 5.0)

Systemic signalling (8):
- LOC102717570 (receptor protein-tyrosine kinase CEPR2-like)
- OB03G29500
- OB03G29510
- OB03G29520
- OB06G34820
- OB09G19640
- OB11G16000
- OB12G26480

Nitrate system (7):
LOC102705010, LOC102705238, LOC102716289, OB01G18870, OB01G37110, OB02G10850, OB10G25760

Nitrate (3):
- LOC102699567 (ferredoxin--nitrite reductase, chloroplastic)
- OB02G40940
- OB08G24790

Ammonium (6):
- OB05G32790
- LOC102705889 (glutamine synthetase cytosolic isozyme 1-2)
- LOC102717985 (glutamine synthetase, chloroplastic)
- LOC102713713 (glutamine synthetase cytosolic isozyme 1-1)
- LOC102718939 (ferredoxin-dependent glutamate synthase, chloroplastic)
- OB01G35870

Glutamate deamination (4):
LOC102708051 LOC102704841 OB03G44050 LOC102713712

Aspartate aminotransferase (4):
OB02G42790, LOC102715862, LOC102716016, LOC102702612

MapMan bin: Nutrient uptake > nitrogen assimilation
Identifier: 25.1
Parent bin: Nutrient uptake
Child terms with annotated genes: Nutrient uptake > nitrogen assimilation > systemic nitrogen signalling (8); Nutrient uptake > nitrogen assimilation > nitrate uptake system (7); Nutrient uptake > nitrogen assimilation > nitrate assimilation (3); Nutrient uptake > nitrogen assimilation > ammonium assimilation (6); Nutrient uptake > nitrogen assimilation > glutamate deamination (4); Nutrient uptake > nitrogen assimilation > aspartate aminotransferase (4)
